AGORA2 Helicobacter fennelliae MRY12 0050: Tryptophan metabolism
Organism: Helicobacter fennelliae MRY12 0050
8 reactions and 7 genes.
Reactions are grouped by the subsystem they have in other AGORA2 strains.

1. anthranilate synthase, EC 4.1.3.27
   chorismate + L-glutamine -> anthranilate + L-glutamate + H+ + Pyruvate  (cytoplasm)
   Genes: HFN_RS00570 and HFN_RS00575
   MetaNetX MNXR32743

2. anthranilate phosphoribosyltransferase, EC 2.4.2.18
   anthranilate + 5-Phospho-alpha-D-ribose 1-diphosphate -> Diphosphate + N-(5-Phospho-D-ribosyl)anthranilate  (cytoplasm)
   Genes: HFN_RS00580
   MetaNetX MNXR68365

3. phosphoribosylanthranilate isomerase, EC 5.3.1.24
   N-(5-Phospho-D-ribosyl)anthranilate <-> 1-(2-Carboxyphenylamino)-1-deoxy-D-ribulose 5-phosphate  (cytoplasm)
   Genes: HFN_RS00590
   MetaNetX MNXR4422

4. indole-3-glycerol-phosphate synthase, EC 4.1.1.48
   1-(2-Carboxyphenylamino)-1-deoxy-D-ribulose 5-phosphate + H+ -> C-(3-Indolyl)-glycerol 3-phosphate + CO2 + H2O  (cytoplasm)
   Genes: HFN_RS00585
   MetaNetX MNXR3091

5. tryptophan synthase (indoleglycerol phosphate), EC 4.2.1.20
   C-(3-Indolyl)-glycerol 3-phosphate + L-serine -> Glyceraldehyde 3-phosphate + H2O + L-tryptophan  (cytoplasm)
   Genes: HFN_RS00600 and HFN_RS00595
   MetaNetX MNXR7565

6. (1S,2R)-1-C-(indol-3-yl)glycerol 3-phosphate, EC 4.2.1.20
   C-(3-Indolyl)-glycerol 3-phosphate <-> Glyceraldehyde 3-phosphate + Indole  (cytoplasm)
   Genes: HFN_RS00600 and HFN_RS00595
   MetaNetX MNXR9546

7. tryptophan synthase (indole), EC 4.2.1.122, 4.2.1.20
   Indole + L-serine -> H2O + L-tryptophan  (cytoplasm)
   Genes: HFN_RS00595 and HFN_RS00600

8. anthranilate synthase 2, EC 4.1.3.27
   chorismate + Ammonium -> anthranilate + H2O + H+ + Pyruvate  (cytoplasm)
   Genes: HFN_RS00575 and HFN_RS00570
   MetaNetX MNXR81688

Genes: HFN_RS00580, HFN_RS00570, HFN_RS00575, HFN_RS00585, HFN_RS00590, HFN_RS00600, HFN_RS00595